UMP biosynthesis via de novo pathway in Nakamurella panacisegetis

Class: Pyrimidine metabolism. Proteins placed by automatic annotation (unreviewed entries).

Sub-pathway: (S)-dihydroorotate from bicarbonate
Step 1 of 3: carbamoyl-phosphate synthase (glutamine-hydrolyzing) (EC 6.3.5.5); glutaminase (EC 3.5.1.2). Genes: carA (SAMN04515671_0404, A0A1H0I8J0)
  hydrogencarbonate + L-glutamine + 2 ATP + H2O = carbamoyl phosphate + L-glutamate + 2 ADP + phosphate + 2 H(+) [RHEA:18633]
  L-glutamine + H2O = L-glutamate + NH4(+) [RHEA:15889]
Step 1 of 3: carbamoyl-phosphate synthase (glutamine-hydrolyzing) (EC 6.3.5.5); carbamoyl-phosphate synthase (ammonia) (EC 6.3.4.16). Genes: carB (SAMN04515671_0403, A0A1H0I859)
  hydrogencarbonate + L-glutamine + 2 ATP + H2O = carbamoyl phosphate + L-glutamate + 2 ADP + phosphate + 2 H(+) [RHEA:18633]
  hydrogencarbonate + NH4(+) + 2 ATP = carbamoyl phosphate + 2 ADP + phosphate + 2 H(+) [RHEA:18029]
Step 2 of 3: aspartate carbamoyltransferase (EC 2.1.3.2). Genes: pyrB (SAMN04515671_0407, A0A1H0I8G5)
  carbamoyl phosphate + L-aspartate = N-carbamoyl-L-aspartate + phosphate + H(+) [RHEA:20013]
Step 3 of 3: dihydroorotase (EC 3.5.2.3). Genes: pyrC (SAMN04515671_0406, A0A1H0I877)
  (S)-dihydroorotate + H2O = N-carbamoyl-L-aspartate + H(+) [RHEA:24296]

Sub-pathway: orotate from (S)-dihydroorotate (quinone route)
Step 1 of 1: dihydroorotate dehydrogenase (quinone) (EC 1.3.5.2). Genes: pyrD (SAMN04515671_0402, A0A1H0I806)
  (S)-dihydroorotate + a quinone = orotate + a quinol [RHEA:30187]

Sub-pathway: UMP from orotate
Step 1 of 2: orotate phosphoribosyltransferase (EC 2.4.2.10). Genes: pyrE (SAMN04515671_1045, A0A1H0JUL5)
  orotidine 5'-phosphate + diphosphate = orotate + 5-phospho-alpha-D-ribose 1-diphosphate [RHEA:10380]
Step 2 of 2: orotidine-5'-phosphate decarboxylase (EC 4.1.1.23). Genes: pyrF (SAMN04515671_0401, A0A1H0I823)
  orotidine 5'-phosphate + H(+) = UMP + CO2 [RHEA:11596]
